External stimuli response > toxic compounds > arsenic > glutathione-mediated detoxification > class lambda glutathione S-transferase
Tripterygium wilfordii, MapMan bin assignment (PLAZA 5.0)

Identifier: 26.7.2.3.2
Parent bin: External stimuli response > toxic compounds > arsenic > glutathione-mediated detoxification

Genes assigned to this bin (4):
TWI15G0501, TWI31G0898, TWI31G1147, TWI31G1325
